MapMan bin: Photosynthesis > photophosphorylation > photosystem II > photosynthetic acclimation > non-photochemical quenching (NPQ)
Species: Gossypium hirsutum
Database: MapMan bin assignment (PLAZA 5.0)
Identifier: 1.1.1.5.3
Parent bin: Photosynthesis > photophosphorylation > photosystem II > photosynthetic acclimation
Child terms with annotated genes: Photosynthesis > photophosphorylation > photosystem II > photosynthetic acclimation > non-photochemical quenching (NPQ) > qE/qZ-type quenching (20); Photosynthesis > photophosphorylation > photosystem II > photosynthetic acclimation > non-photochemical quenching (NPQ) > qH-type antenna quenching (6)

Photosynthesis > photophosphorylation > photosystem II > photosynthetic acclimation > non-photochemical quenching (NPQ) > qE/qZ-type quenching (20):
- Gohir.A01G189100
- Gohir.A02G032000
- Gohir.A05G000250
- Gohir.A05G000300
- Gohir.A05G235100
- Gohir.A09G041060
- Gohir.A11G192600
- Gohir.A11G241000
- Gohir.A11G255600
- Gohir.A11G298700
- Gohir.D01G101878
- Gohir.D01G180400
- Gohir.D02G038700
- Gohir.D02G130401
- Gohir.D05G000500
- Gohir.D05G237400
- Gohir.D11G199300
- Gohir.D11G250400
- Gohir.D11G265400
- Gohir.D11G313500

Photosynthesis > photophosphorylation > photosystem II > photosynthetic acclimation > non-photochemical quenching (NPQ) > qH-type antenna quenching (6):
Gohir.A09G111300 Gohir.A01G077200 Gohir.D13G115500 Gohir.A13G112600 Gohir.D01G064700 Gohir.D09G107900
